Organism: Mus musculus (translated from human by orthology)

Regulation collected from pathway and interaction resources:
1. Foxo1 (Forkhead box protein O1) induces transcription of [this gene product] [TFactS; PMID 16492665]

Target: Hal
Identifier: P35492
Protein name: Histidine ammonia-lyase